Organism: Mesoplasma melaleucae. Proteins placed by automatic annotation (unreviewed entries).

Sub-pathway: glycine from L-serine
Step 1 of 1: glycine hydroxymethyltransferase (EC 2.1.2.1). Genes: glyA (EMELA_v1c01300, A0A2K8NV47)
  (6R)-5,10-methylene-5,6,7,8-tetrahydrofolate + glycine + H2O = (6S)-5,6,7,8-tetrahydrofolate + L-serine [RHEA:15481]

Pathway: glycine biosynthesis (amino-acid biosynthesis) in Mesoplasma melaleucae.
